# Nucleotide metabolism > deoxynucleotide metabolism > ribonucleoside-diphosphate reductase dimer

Organism: Chondrus crispus
Source: MapMan bin assignment (Mercator4 X4, Ensembl Plants 39)

Nucleotide metabolism > deoxynucleotide metabolism > ribonucleoside-diphosphate reductase dimer > large subunit (1):
CHC_T00008926001

Nucleotide metabolism > deoxynucleotide metabolism > ribonucleoside-diphosphate reductase dimer > small subunit (2):
CHC_T00008864001, CHC_T00006627001

Identifier: 6.3.1
Parent bin: Nucleotide metabolism > deoxynucleotide metabolism
Child terms with annotated genes: Nucleotide metabolism > deoxynucleotide metabolism > ribonucleoside-diphosphate reductase dimer > large subunit (1); Nucleotide metabolism > deoxynucleotide metabolism > ribonucleoside-diphosphate reductase dimer > small subunit (2)
